One subsystem of EMBL GEMs Legionella waltersii ATCC 51914, a genome-scale metabolic model of Legionella waltersii ATCC 51914: 13 reactions and 9 genes.
The model file names no subsystems; reactions are grouped by the subsystem or pathway that their identifiers have in BiGG, VMH, KEGG or MetaCyc, so a group may be only a fragment of its pathway.

- N-Acetyl-D-mannosamine + H2O + Phosphoenolpyruvate → N-Acetylneuraminate + Phosphate in the cytosol. N-Acetylneuraminate pyruvate-lyase (EC 2.5.1.56), encoded by WP_058479075.1.
- H2O + Two linked disacharide pentapeptide and tripeptide murein units (uncrosslinked, middle of chain) → D-Alanine + Two linked disacharide tetrapeptide and tripeptide murein units (uncrosslinked, middle of chain) in the periplasm. Murein D,D-carboxypeptidase (murein5p3p) (periplasm) (EC 3.4.16.4), encoded by WP_058479960.1 or WP_058480928.1 or WP_058481720.1.
- H2O + Two linked disacharide tetrapeptide and tripeptide murein units (uncrosslinked, middle of chain) → D-Alanine + Two linked disacharide tripeptide murein units (uncrosslinked, middle of chain) in the periplasm. Murein L,D-carboxypeptidase (murein4p3p) (periplasm) (EC 3.4.17.13), no gene assigned.
- 2 Undecaprenyl-diphospho-N-acetylmuramoyl-(N-acetylglucosamine)-L-ala-D-glu-meso-2,6-diaminopimeloyl-D-ala-D-ala [cytosol] → 2 H+ [cytosol] + 2 Undecaprenyl diphosphate [cytosol] + Two linked disacharide pentapeptide murein units (uncrosslinked, middle of chain) [periplasm]. Murein polymerizing transglycosylase, encoded by WP_058479246.1 or WP_058481774.1 or (WP_058479246.1 and WP_058480011.1) or (WP_058480011.1 and WP_058481774.1).
- Two linked disacharide pentapeptide murein units (uncrosslinked, middle of chain) → D-Alanine + Two disacharide linked murein units, pentapeptide crosslinked tetrapeptide (A2pm->D-ala) (middle of chain) in the periplasm. Murein crosslinking transpeptidase 1A:(A2pm->D-ala) (periplasm), encoded by WP_058479235.1 or WP_058479246.1 or WP_058479621.1.
- H2O + Two disacharide linked murein units, pentapeptide crosslinked tetrapeptide (A2pm->D-ala) (middle of chain) → D-Alanine + Two disacharide linked murein units, tetrapeptide corsslinked tetrapeptide (A2pm->D-ala) (middle of chain) in the periplasm. Murein D,D-carboxypeptidase (murein5px4p) (periplasm) (EC 3.4.16.4), encoded by WP_058479960.1 or WP_058480928.1 or WP_058481720.1.
- Two linked disacharide pentapeptide murein units (uncrosslinked, middle of chain) → D-Alanyl-D-alanine + Two disacharide linked murein units, pentapeptide corsslinked tripeptide (A2pm->A2pm) (middle of chain) in the periplasm. Murein crosslinking transpeptidase 1B:(A2pm->A2pm) (periplasm), encoded by WP_058479246.1.
- H2O + Two linked disacharide pentapeptide murein units (uncrosslinked, middle of chain) → D-Alanine + Two linked disacharide pentapeptide and tetrapeptide murein units (uncrosslinked, middle of chain) in the periplasm. Murein D,D-carboxypeptidase (murein5p5p) (periplasm) (EC 3.4.16.4), encoded by WP_058479960.1 or WP_058480928.1 or WP_058481720.1.
- H2O + Two linked disacharide pentapeptide and tetrapeptide murein units (uncrosslinked, middle of chain) → D-Alanine + Two linked disacharide tetrapeptide murein units (uncrosslinked, middle of chain) in the periplasm. Murein D,D-carboxypeptidase (murein5p4p) (periplasm) (EC 3.4.16.4), encoded by WP_058479960.1 or WP_058480928.1 or WP_058481720.1.
- H2O + Two linked disacharide tetrapeptide murein units (uncrosslinked, middle of chain) → D-Alanine + Two linked disacharide tetrapeptide and tripeptide murein units (uncrosslinked, middle of chain) in the periplasm. Murein L,D-carboxypeptidase (murein4p4p) (periplasm) (EC 3.4.17.13), no gene assigned.
- Undecaprenyl-diphospho-N-acetylmuramoyl-(N-acetylglucosamine)-L-ala-D-glu-meso-2,6-diaminopimeloyl-D-ala-D-ala [cytosol] + Two linked disacharide pentapeptide murein units (uncrosslinked, middle of chain) [periplasm] → H+ [cytosol] + Undecaprenyl diphosphate [cytosol] + Three linked disacharide pentapeptide murein units (uncrosslinked, middle of chain) [periplasm]. Murein polymerizing transglycosylase 2 (three linked units), encoded by WP_058479246.1 or WP_058481774.1 or (WP_058479246.1 and WP_058480011.1) or (WP_058480011.1 and WP_058481774.1).
- Three linked disacharide pentapeptide murein units (uncrosslinked, middle of chain) → 2 D-Alanine + Three disacharide linked murein units (pentapeptide crosslinked tetrapeptide (A2pm->D-ala) tetrapeptide corsslinked tetrapeptide (A2pm->D-ala)) (middle of chain) in the periplasm. Murein crosslinking transpeptidase 1A:(A2pm->D-ala) (periplasm), encoded by WP_058479235.1 or WP_058479246.1 or WP_058479621.1.
- H2O + Three disacharide linked murein units (pentapeptide crosslinked tetrapeptide (A2pm->D-ala) tetrapeptide corsslinked tetrapeptide (A2pm->D-ala)) (middle of chain) → D-Alanine + Three disacharide linked murein units (tetrapeptide crosslinked tetrapeptide (A2pm->D-ala) & tetrapeptide corsslinked tetrapeptide (A2pm->D-ala)) (middle of chain) in the periplasm. Murein D,D-carboxypeptidase (murein5px4px4p) (periplasm) (EC 3.4.16.4), encoded by WP_058479960.1 or WP_058480928.1 or WP_058481720.1.

Subsystem: Murein Biosynthesis